Clade-specific metabolism > Brassicaceae
Punica granatum, MapMan bin assignment (PLAZA 5.0)

Identifier: 30.1
Parent bin: Clade-specific metabolism
Child terms with annotated genes: Clade-specific metabolism > Brassicaceae > glucosinolate biosynthesis (8); Clade-specific metabolism > Brassicaceae > glucosinolate degradation (2)

Clade-specific metabolism > Brassicaceae > glucosinolate biosynthesis (8):
PGR004G0234, PGR004G2801, PGR031G2826, PGR042G1429, PGR042G1447, PGR102G0990, PGR142G2234, PGR142G3356

Clade-specific metabolism > Brassicaceae > glucosinolate degradation (2):
PGR119G0094, PGR119G2521
